Organism: Quercus suber
Source: CorkoakCyc enzyme list, placed on PMN pathways by enzyme name (computationally predicted pathway/genome database)

Reactions in order:
1. 2 H2O + UTP => 2 H+ + 2 phosphate + UMP (EC 3.6.1.5)
   no enzyme is linked to this step in the database
2. UMP + H2O => uridine + phosphate (EC 3.1.3.5)
   no enzyme is linked to this step in the database
3. 2 H2O + CTP => 2 H+ + 2 phosphate + CMP (EC 3.6.1.5)
   no enzyme is linked to this step in the database
4. CMP + H2O => cytidine + phosphate (EC 3.1.3.91, 3.1.3.5)
   enzyme: CMP phosphatase, encoded by LOC111983684
5. ATP + UTP + L-glutamine + H2O => 2 H+ + ADP + phosphate + CTP + L-glutamate (EC 6.3.4.2)
   enzyme: CTP synthetase, encoded by LOC111990044, LOC111990045, LOC112006369, LOC112030825, LOC112011093, LOC112034920

Genes (7): LOC111983684, LOC111990044, LOC111990045, LOC112006369, LOC112030825, LOC112011093, LOC112034920

This is the pathway UTP and CTP dephosphorylation I

Identifier: PWY-7185
Synonyms: pyrimidine nucleotides dephosphorylation
Pathway class: UTP and CTP Dephosphorylation
Linked pathways: UTP -> superpathway of pyrimidine ribonucleotides de novo biosynthesis
Evidence in the reference record: computational

Summary (from the reference record of this pathway):
General Background The de novo pathway of pyrimidine nucleotide synthesis produces only the uridine ribonucleotide UMP. All other ribo- and deoxyribonucleotides have to be derived from that nucleotide. Neither UMP nor UDP can be directly converted to CMP or CDP, respectively. The only uridine-based nucleotide that can be converted to a cytidine-based nucleotide is the triphosphate form UTP. Thus the conversion of uridine-based nucleotides to cytidine-based nucleotides involves the phosphorylation of the de novo-synthesized UMP to UTP and its conversion to CTP (see UTP and CTP de novo biosynthesis). Since the mono- and diphosphate forms are essential for protein and lipid glycosylation reactions (for example, in compounds such as CDP-glycerol and CMP-3-deoxy-β-D-manno-octulosonate), nucleotide triphosphates need to be dephosphorylated to the mono- and diphosphate forms. There are many enzymes that catalyze phosphorylation, dephosphorylation, and amination of pyrimidine nucleotides, and these enzymes are often restricted to specific taxonomic groups. Thus, several pathway variants exist in MetaCyc to describe these transformations. About This Pathway This pathway is predicted to occur only in eukaryotes and thermophilic bacteria and archaea, since one of its key enzymes, EC 3.6.1.15, nucleoside-triphosphatase, is not present in mesophilic bacteria (note that in this pathway display, the reactions of this enzyme are actually labeled as [EC 3.6.1.5]). This enzyme removes the terminal phosphate group from nucleoside triphosphates, generating the corresponding diphophates. Even though the enzymes EC 6.3.4.2, CTP synthase (glutamine hydrolysing), CTP synthase, and EC 3.1.3.5, 5′-nucleotidase, 5′-nucleotidase, have not been studied in plants at this time, they are predicted to function in them [PMID 16669783].
